Proline degradation in Mesoterricola silvestris W79

Genome GCF_030295405.1 (Acidobacteriota); 2 of 2 orthologous groups present.

- AdhE, Succinate-semialdehyde dehydrogenase (COG1012; EC 1.2.1.16): R2J76_RS00590 (WP_316413837.1, 543 aa), R2J76_RS06790 (WP_316415062.1, 866 aa), R2J76_RS07370 (WP_316415182.1, 536 aa), R2J76_RS09890 (WP_316415683.1, 461 aa), R2J76_RS14905 (WP_316412429.1, 515 aa), R2J76_RS16540 (WP_316412744.1, 508 aa)
- PutA, Proline dehydrogenase (COG0506; EC 1.5.5.2): R2J76_RS07450 (WP_316415198.1, 298 aa)
